Coenzyme A biosynthesis in Erythrobacter insulae

Class: Cofactor biosynthesis. Proteins placed by automatic annotation (unreviewed entries).

Sub-pathway: CoA from (R)-pantothenate
Step 1 of 5: pantothenate kinase (EC 2.7.1.33). Genes: coaX (FGU71_12220, A0A547PEI1)
  (R)-pantothenate + ATP = (R)-4'-phosphopantothenate + ADP + H(+) [RHEA:16373]
Step 3 of 5: phosphopantothenoylcysteine decarboxylase (EC 4.1.1.36); phosphopantothenate--cysteine ligase (CTP) (EC 6.3.2.5). Genes: coaBC (FGU71_07500, A0A547PC83)
  N-[(R)-4-phosphopantothenoyl]-L-cysteine + H(+) = (R)-4'-phosphopantetheine + CO2 [RHEA:16793]
  (R)-4'-phosphopantothenate + L-cysteine + CTP = N-[(R)-4-phosphopantothenoyl]-L-cysteine + CMP + diphosphate + H(+) [RHEA:19397]
Step 4 of 5: pantetheine-phosphate adenylyltransferase (EC 2.7.7.3). Genes: coaD (FGU71_13115, A0A547P725)
  (R)-4'-phosphopantetheine + ATP + H(+) = 3'-dephospho-CoA + diphosphate [RHEA:19801]
Step 5 of 5: dephospho-CoA kinase (EC 2.7.1.24). Genes: coaE (FGU71_05470, A0A547PB45)
  3'-dephospho-CoA + ATP = ADP + CoA + H(+) [RHEA:18245]
